MapMan bin: Coenzyme metabolism > tetrahydrofolate metabolism > dihydrofolate synthetase
Species: Beta vulgaris subsp. vulgaris
Database: MapMan bin assignment (MapMan store resource 534)
Identifier: 7.5.4
Parent bin: Coenzyme metabolism > tetrahydrofolate metabolism

Genes assigned to this bin (1):
- bv3_052490_jmrj
